XMP biosynthesis via salvage pathway in Paenibacillus sabinae T27

Class: Purine metabolism. Proteins placed by automatic annotation (unreviewed entries).

Sub-pathway: XMP from xanthine
Step 1 of 1: xanthine phosphoribosyltransferase (EC 2.4.2.22). Genes: xpt (PSAB_02045, X4ZF36), xpt (PSAB_09900, X4ZJP6), xpt (PSAB_23385, X5A6Y0)
  XMP + diphosphate = xanthine + 5-phospho-alpha-D-ribose 1-diphosphate [RHEA:10800]
